L-leucine biosynthesis in Acidihalobacter prosperus

Class: Amino-acid biosynthesis. Proteins placed by automatic annotation (unreviewed entries).

Sub-pathway: L-leucine from 3-methyl-2-oxobutanoate
Step 1 of 4: 2-isopropylmalate synthase (EC 2.3.3.13). Genes: leuA (Thpro_021801, A0A1A6C4I4), leuA (Thpro_020793, A0A1A6C5A6)
  3-methyl-2-oxobutanoate + acetyl-CoA + H2O = (2S)-2-isopropylmalate + CoA + H(+) [RHEA:21524]
Step 2 of 4: 3-isopropylmalate dehydratase (EC 4.2.1.33). Genes: leuD (Thpro_023151, A0A1A6C2W5), leuC (Thpro_023150, A0A1A6C2X6)
  (2R,3S)-3-isopropylmalate = (2S)-2-isopropylmalate [RHEA:32287]
Step 3 of 4: 3-isopropylmalate dehydrogenase (EC 1.1.1.85). Genes: leuB (Thpro_023153, A0A1A6C2W9)
  (2R,3S)-3-isopropylmalate + NAD(+) = 4-methyl-2-oxopentanoate + CO2 + NADH [RHEA:32271]
Step 4 of 4: branched-chain-amino-acid transaminase (EC 2.6.1.42). Genes: ilvE (Thpro_021806, A0A1A6C4I7), ilvE (Thpro_021952, A0A1A6C4Z6)
  L-isoleucine + 2-oxoglutarate = (S)-3-methyl-2-oxopentanoate + L-glutamate [RHEA:24801]
  L-valine + 2-oxoglutarate = 3-methyl-2-oxobutanoate + L-glutamate [RHEA:24813]
  L-leucine + 2-oxoglutarate = 4-methyl-2-oxopentanoate + L-glutamate [RHEA:18321]
